Organism: Delftia acidovorans SPH-1. Proteins placed by automatic annotation (unreviewed entries).

Sub-pathway: L-leucine from 3-methyl-2-oxobutanoate
Step 1 of 4: 2-isopropylmalate synthase (EC 2.3.3.13). Genes: leuA (Daci_4862, A9BME6), leuA (Daci_4863, A9BME7), leuA (Daci_5293, A9BNM7)
  3-methyl-2-oxobutanoate + acetyl-CoA + H2O = (2S)-2-isopropylmalate + CoA + H(+) [RHEA:21524]
Step 2 of 4: 3-isopropylmalate dehydratase (EC 4.2.1.33). Genes: leuC (Daci_5235, A9BNG9)
  (2R,3S)-3-isopropylmalate = (2S)-2-isopropylmalate [RHEA:32287]
Step 3 of 4: 3-isopropylmalate dehydrogenase (EC 1.1.1.85). Genes: leuB (Daci_5238, A9BNH2)
  (2R,3S)-3-isopropylmalate + NAD(+) = 4-methyl-2-oxopentanoate + CO2 + NADH [RHEA:32271]
Step 4 of 4: branched-chain-amino-acid transaminase (EC 2.6.1.42). Genes: ilvE (Daci_0316, A9BR07)
  L-valine + 2-oxoglutarate = 3-methyl-2-oxobutanoate + L-glutamate [RHEA:24813]
  L-leucine + 2-oxoglutarate = 4-methyl-2-oxopentanoate + L-glutamate [RHEA:18321]
  L-isoleucine + 2-oxoglutarate = (S)-3-methyl-2-oxopentanoate + L-glutamate [RHEA:24801]

Pathway: L-leucine biosynthesis (amino-acid biosynthesis) in Delftia acidovorans SPH-1.
